L-valine biosynthesis in Colletotrichum chlorophyti

Class: Amino-acid biosynthesis. Proteins placed by automatic annotation (unreviewed entries).

Sub-pathway: L-valine from pyruvate
Step 1 of 4: acetolactate synthase (EC 2.2.1.6). Genes: CCHL11_02155 (A0A1Q8S768)
  2 pyruvate + H(+) = (2S)-2-acetolactate + CO2 [RHEA:25249]
Step 2 of 4: ketol-acid reductoisomerase (NADP(+)) (EC 1.1.1.86); ketol-acid reductoisomerase [NAD(P)(+)] (EC 1.1.1.383). Genes: CCHL11_08451 (A0A1Q8RQ93)
  (2R)-2,3-dihydroxy-3-methylbutanoate + NADP(+) = (2S)-2-acetolactate + NADPH + H(+) [RHEA:22068]
  (2R,3R)-2,3-dihydroxy-3-methylpentanoate + NADP(+) = (S)-2-ethyl-2-hydroxy-3-oxobutanoate + NADPH + H(+) [RHEA:13493]
Step 3 of 4: dihydroxy-acid dehydratase (EC 4.2.1.9). Genes: CCHL11_02448 (A0A1Q8S5P9)
  (2R,3R)-2,3-dihydroxy-3-methylpentanoate = (S)-3-methyl-2-oxopentanoate + H2O [RHEA:27694]
  (2R)-2,3-dihydroxy-3-methylbutanoate = 3-methyl-2-oxobutanoate + H2O [RHEA:24809]

Not placed at a step:
Other members. Genes: CCHL11_01546 (A0A1Q8RY87)
